# Nucleotide metabolism > pyrimidines > de novo biosynthesis > dihydroorotate dehydrogenase

Organism: Schrenkiella parvula
Source: MapMan bin assignment (PLAZA 5.0)

Genes assigned to this bin (1):
- Sp2g23850

Identifier: 6.2.1.4
Parent bin: Nucleotide metabolism > pyrimidines > de novo biosynthesis
